# Sumo3
Organism: Mus musculus (translated from human by orthology)
Identifier: G3UZA7

Regulation collected from pathway and interaction resources:
1. Rnf4 (E3 ubiquitin-protein ligase RNF4) inhibits Sumo3 [BioGRID, HINT, Lit-BM-17, SIGNOR; PMID 20943951, 18408734, 21252943, 22661230, 23086935, 23530056, 23560854, 24151981, 24844634, 24969970, 26950370, 29120074, 31087003, 32733036, 32786267, 25533185]
2. Rnf111 (E3 ubiquitin-protein ligase Arkadia) inhibits Sumo3 [HINT, SIGNOR; PMID 23086935, 23530056, 23751493]
3. Senp3 (Sentrin-specific protease 3) inhibits Sumo3 [BioGRID, HINT, HPRD, Lit-BM-17, SPIKE; PMID 11029585, 19394292]
4. Kalrn (Kalirin) acts on Sumo3 [HPRD, PhosphoPoint; PMID 16620772]
5. Signalling regulators without a cited paper, each activates Sumo3: Ar, Mapk8, Uba5 [Wang]
6. Myc (Myc proto-oncogene protein) induces transcription of Sumo3 [HTRIdb, TFactS; PMID 11085504, 18414489]
7. Mta1 (Metastasis-associated protein MTA1) induces transcription of Sumo3 [ExTRI, TRRUST; PMID 21965678]
8. Binding partners, no direction known: Atf7ip [HINT, LMPID; PMID 18842587, 19394292, 32786267, 16524884]; Chaf1a [HINT, Lit-BM-17; PMID 19919826, 32786267]; Chd3 [HINT, HPRD, IntAct, Lit-BM-17, SPIKE; PMID 32786267, 16169070, 15383276, 21900206, 16713569]; Daxx [HINT, LMPID, Lit-BM-17; PMID 16475184, 17081986, 19394292, 21383010, 22578841, 28851805, 32786267, 19106612]; Dnm1l [BioGRID, HINT; PMID 23524851, 32786267]; Eef1g [HINT, Lit-BM-17, SPIKE; PMID 19394292, 32786267, 16169070, 17145710]; Lef1 [Cui2007, HPRD, SPIKE, Wang; PMID 11731474]; Mta1 [HINT, LMPID; PMID 19394292, 32786267, 21965678]; Npm1 [HINT, SPIKE; PMID 18259216, 32786267]; Pelp1 [HINT, Lit-BM-17; PMID 19394292, 21326211, 32786267, 16169070]; Pias1 [HINT, Lit-BM-17; PMID 16524884, 18806873, 19217413, 19394292, 22578841]; Pias2 [BioGRID, HINT, Lit-BM-17; PMID 27374333, 16524884, 19217413, 19394292, 22578841, 32786267, 35914814]; Pias3 [HINT, Lit-BM-17; PMID 16524884, 19217413]; Pias4 [HINT, HPRD, Lit-BM-17, SPIKE; PMID 16524884, 19394292, 22578841, 32786267, 15383276, 16713569]; Rangap1 [HINT, HPRD, SPIKE; PMID 17099698, 17099700, 22194619, 26524494, 32786267, 34795231, 16620772, 9556629, 16189514]; Sae1 [HINT, HPRD, SPIKE; PMID 32786267, 35271311, 12924945, 16620772, 17353931]; Senp1 [DIP, HINT, HuRI, IntAct, Lit-BM-17; PMID 17099698, 16553580, 17000875, 22878415, 32296183]; Senp2 [DIP, HINT, HPRD, IntAct, Lit-BM-17; PMID 17099700, 12192048, 19394292, 24424631, 25944111, 33961781, 11997515, 25416956]; Senp6 [BioGRID, HINT; PMID 21148299, 17000875]; Setdb1 [HINT, HPRD, Lit-BM-17, SPIKE; PMID 19394292, 32786267, 15383276, 16713569, 21900206]; Srrt [HINT, SPIKE; PMID 32786267, 16169070]; Sumo3 [HINT, HPRD, Lit-BM-17; PMID 19394292, 24844634, 11451954]; Tdg [HINT, HPRD, Lit-BM-17; PMID 16524884, 16626738, 19394292, 11889051, 16620772]; Tdp2 [HINT, LMPID, Lit-BM-17; PMID 16524884, 35914814]; Trim63 [HPRD, Lit-BM-17; PMID 11283016]; Ube2i [BioGRID, HINT, HPRD, IntAct, Lit-BM-17, SPIKE; PMID 30201799, 11451954, 16524884, 17353931, 17491593, 17938407, 21518904, 21949651, 22194619, 22578841, 23871147, 24969970, 26524494, 28784659, 30574775, 31056421, 32786267, 33961781, 12924945, 16620772, 26496610, 16713569]; Uimc1 [BioGRID, HINT, Lit-BM-17; PMID 26719330, 22689573, 32786267, 23211528]; Usp25 [HINT, HuRI, IntAct, LMPID; PMID 18538659, 28538147, 35914814, 25416956, 32296183]; Usp28 [HINT, Lit-BM-17; PMID 19615732, 26268556]; Usp7 [BioGRID, HINT; PMID 33006472, 26950370, 32786267]
9. Binding partners, no direction known: Uspl1 [HINT, IntAct, Lit-BM-17; PMID 22878415, 35914814, 37712884, 25416956, 21988832]; Vim [HPRD, Lit-BM-17, SPIKE; PMID 16169070, 21900206]; Zbtb33 [HINT, HuRI; PMID 19394292, 32786267]; Zcchc12 [HINT, HuRI, IntAct; PMID 35914814, 32296183]; Zcchc18 [HINT, HuRI, IntAct; PMID 35914814, 32296183]; Zmym2 [HINT, Lit-BM-17; PMID 16524884, 18806873, 19394292, 25133527, 32786267]; Znf496 [HINT, HuRI; PMID 19394292]